# Photosynthesis > photophosphorylation > photosystem II > LHC-II complex > component LHCb6

Organism: Chlamydomonas reinhardtii
Source: MapMan bin assignment (PLAZA 5.0)

Genes assigned to this bin (1):
- CHLRE_16g687900v5 (uncharacterized protein)

Identifier: 1.1.1.1.4
Parent bin: Photosynthesis > photophosphorylation > photosystem II > LHC-II complex
